Glycolysis in Candidatus Entotheonella factor

Class: Carbohydrate degradation. Proteins placed by automatic annotation (unreviewed entries).

Sub-pathway: D-glyceraldehyde 3-phosphate and glycerone phosphate from D-glucose
Step 2 of 4: glucose-6-phosphate isomerase (EC 5.3.1.9). Genes: pgi (ETSY1_28740, W4LD37)
  alpha-D-glucose 6-phosphate = beta-D-fructose 6-phosphate [RHEA:11816]

Sub-pathway: D-glyceraldehyde 3-phosphate from glycerone phosphate
Step 1 of 1: triose-phosphate isomerase (EC 5.3.1.1). Genes: tpiA (ETSY1_27800, W4LEK2)
  D-glyceraldehyde 3-phosphate = dihydroxyacetone phosphate [RHEA:18585]

Sub-pathway: pyruvate from D-glyceraldehyde 3-phosphate
Step 2 of 5: phosphoglycerate kinase (EC 2.7.2.3). Genes: pgk (ETSY1_27795, W4LDV9)
  (2R)-3-phosphoglycerate + ATP = (2R)-3-phospho-glyceroyl phosphate + ADP [RHEA:14801]
Step 3 of 5: phosphoglycerate mutase (2,3-diphosphoglycerate-dependent) (EC 5.4.2.11); phosphoglycerate mutase (2,3-diphosphoglycerate-independent) (EC 5.4.2.12). Genes: ETSY1_43155 (W4L3R8)
  (2R)-2-phosphoglycerate = (2R)-3-phosphoglycerate [RHEA:15901]
Step 4 of 5: phosphopyruvate hydratase (EC 4.2.1.11). Genes: eno (ETSY1_13455, W4LQ41)
  (2R)-2-phosphoglycerate = phosphoenolpyruvate + H2O [RHEA:10164]
Step 5 of 5: pyruvate kinase (EC 2.7.1.40). Genes: ETSY1_06655 (W4LUH3)
  pyruvate + ATP = phosphoenolpyruvate + ADP + H(+) [RHEA:18157]
